One carbon pool by folate - Trichophyton benhamiae
KEGG pathway abe00670
Organism: Trichophyton benhamiae (Eukaryotes > Fungi > Ascomycetes > Eurotiomycetes)
The steps and any description are KEGG's general ones. This genome's genes are matched to them by orthology.
Class: Metabolism > Metabolism of cofactors and vitamins

## C1-unit interconversion, eukaryotes (module M00141, complete in this genome)
1) Tetrahydrofolate <=> 5,10-Methylenetetrahydrofolate. 5,10-Methylenetetrahydrofolate + Glycine + H2O <=> Tetrahydrofolate + L-Serine (R00945, EC 2.1.2.1). Catalysed by glycine hydroxymethyltransferase: ARB_01165, ARB_07697.
2) 5,10-Methylenetetrahydrofolate <=> 5,10-Methenyltetrahydrofolate. 5,10-Methylenetetrahydrofolate + NADP+ <=> 5,10-Methenyltetrahydrofolate + NADPH (R01220, EC 1.5.1.5). Catalysed by methylenetetrahydrofolate dehydrogenase (NADP+) / methenyltetrahydrofolate cyclohydrolase / formyltetrahydrofolate synthetase: ARB_04625. Alternatively: 5,10-Methylenetetrahydrofolate + NAD+ <=> 5,10-Methenyltetrahydrofolate + NADH (R01218, EC 1.5.1.15). Catalysed by methylenetetrahydrofolate dehydrogenase (NAD+): ARB_06549.
3) 5,10-Methenyltetrahydrofolate <=> 10-Formyltetrahydrofolate. 5,10-Methenyltetrahydrofolate + H2O <=> 10-Formyltetrahydrofolate + H+ (R01655, EC 3.5.4.9). Catalysed by methylenetetrahydrofolate dehydrogenase (NADP+) / methenyltetrahydrofolate cyclohydrolase / formyltetrahydrofolate synthetase: ARB_04625.
4) 10-Formyltetrahydrofolate <=> Tetrahydrofolate. Tetrahydrofolate + Formate + ATP <=> ADP + Orthophosphate + 10-Formyltetrahydrofolate (R00943, EC 6.3.4.3). Catalysed by methylenetetrahydrofolate dehydrogenase (NADP+) / methenyltetrahydrofolate cyclohydrolase / formyltetrahydrofolate synthetase: ARB_04625.

## Further reactions
* Tetrahydrofolate <=> 5,10-Methylenetetrahydrofolate. [Protein]-S8-aminomethyldihydrolipoyllysine + Tetrahydrofolate <=> Dihydrolipoylprotein + 5,10-Methylenetetrahydrofolate + Ammonia (R04125, EC 2.1.2.10). Catalysed by glycine cleavage system T protein (aminomethyltransferase): ARB_02836.
* 5,10-Methylenetetrahydrofolate => 5-Methyltetrahydrofolate. 5-Methyltetrahydrofolate + NADP+ <=> 5,10-Methylenetetrahydrofolate + NADPH + H+ (R01224, EC 1.5.1.53). Catalysed by methylenetetrahydrofolate reductase (NADPH): ARB_01328, ARB_06846.
* 5,10-Methylenetetrahydrofolate <=> Dihydrofolate. dUMP + 5,10-Methylenetetrahydrofolate <=> Dihydrofolate + dTMP (R02101, EC 2.1.1.45). Catalysed by thymidylate synthase: ARB_03572.
* Dihydrofolate <=> Tetrahydrofolate. Tetrahydrofolate + NAD+ <=> Dihydrofolate + NADH + H+ (R00936, EC 1.5.1.3). Catalysed by dihydrofolate reductase: ARB_04887.
* Dihydrofolate <=> Tetrahydrofolate. Tetrahydrofolate + NADP+ <=> Dihydrofolate + NADPH + H+ (R00939, EC 1.5.1.3). Catalysed by dihydrofolate reductase: ARB_04887.
* 5,10-Methenyltetrahydrofolate => Folinic acid. Folinic acid <=> 5,10-Methenyltetrahydrofolate + H2O (R02300, EC 2.1.2.10). Catalysed by glycine cleavage system T protein (aminomethyltransferase): ARB_02836.
* Folinic acid => 5,10-Methenyltetrahydrofolate. ATP + Folinic acid + H+ <=> ADP + Orthophosphate + 5,10-Methenyltetrahydrofolate (R02301, EC 6.3.3.2). Catalysed by 5-formyltetrahydrofolate cyclo-ligase: ARB_01124.
* 5,10-Methenyltetrahydrofolate => Tetrahydrofolate. 5'-Phosphoribosylglycinamide + 5,10-Methenyltetrahydrofolate + H2O <=> 5'-Phosphoribosyl-N-formylglycinamide + Tetrahydrofolate (R04326, EC 2.1.2.2). Catalysed by phosphoribosylglycinamide formyltransferase: ARB_04572.
* 10-Formyltetrahydrofolate <=> Tetrahydrofolate. 10-Formyltetrahydrofolate + 5'-Phosphoribosylglycinamide <=> Tetrahydrofolate + 5'-Phosphoribosyl-N-formylglycinamide (R04325, EC 2.1.2.2). Catalysed by phosphoribosylglycinamide formyltransferase: ARB_04572.
* 10-Formyltetrahydrofolate <=> Tetrahydrofolate. 10-Formyltetrahydrofolate + 1-(5'-Phosphoribosyl)-5-amino-4-imidazolecarboxamide <=> Tetrahydrofolate + 1-(5'-Phosphoribosyl)-5-formamido-4-imidazolecarboxamide (R04560, EC 2.1.2.3). Catalysed by phosphoribosylaminoimidazolecarboxamide formyltransferase / IMP cyclohydrolase: ARB_00121.
* Folate => Tetrahydrofolate. Tetrahydrofolate + 2 NAD+ <=> Folate + 2 NADH + 2 H+ (R00937, EC 1.5.1.3). Catalysed by dihydrofolate reductase: ARB_04887.
* Folate => Tetrahydrofolate. Tetrahydrofolate + 2 NADP+ <=> Folate + 2 NADPH + 2 H+ (R00940, EC 1.5.1.3). Catalysed by dihydrofolate reductase: ARB_04887.
* Folate <=> Dihydrofolate. Dihydrofolate + NAD+ <=> Folate + NADH + H+ (R02235, EC 1.5.1.3). Catalysed by dihydrofolate reductase: ARB_04887.
* Folate <=> Dihydrofolate. Dihydrofolate + NADP+ <=> Folate + NADPH + H+ (R02236, EC 1.5.1.3). Catalysed by dihydrofolate reductase: ARB_04887.

## Modules complete in this genome
* Methionine degradation (M00035)
* C1-unit interconversion, eukaryotes (M00141)
* Cysteine biosynthesis, homocysteine + serine => cysteine (M00338)
